Organism: Parabacteroides goldsteinii dnLKV18
Category: Metabolite Pathway / Metabolic
Propagated by homology from SMP0000791

## Summary
L-Alanine is an essential component of both proteins and Peptidoglycan. Peptidoglycan also contain about three molecules of D-alanine for every L-alanine, comprising of only about 10% of the total alanine synthesized flowing into peptidoglycan. (More info can be found at L-alanine metabolism pathway: PW000788 or SMP0000810) In this pathway, D-amino acid dehydrogenase degrades D-alanine to form pyruvate, pyruvate then serving as a source of carbon for central metabolism. D-alanine can be formed by either biosynthetic alanine racemase or catabolic alanine racemase. D-alanine is required for forming cell wall peptidoglycan (murein). D-alanine is metabolized by ATP driven D-alanine ligase A and B resulting in D-alanyl-D-alanine. This product is incorporated into peptidoglycan biosynthesis.

## Compounds and other labels in the diagram
1,6-Anhydrous-N-Acetylmuramyl-tetrapeptide; 1,6-Anhydrous-N-Acetylmuramyl-tripeptide; Ammonium; an electron-transfer quinone; Aspartate; D-Alanine; D-Alanyl-D-alanine; electron-transfer quinol; L-Alanine;  L-Glutamate; Ornithine; Protein; Pyruvic acid

Pathway: D-Alanine Metabolism (SMP0379361)